Retrograde transport at the Trans-Golgi-Network

Organism: Saccharomyces cerevisiae
Source: Reactome R-SCE-6811440

Inferred computationally, by protein orthology, from the curated human pathway; names of forms and residue numbers follow that pathway's proteins.

Parent pathway: Intra-Golgi and retrograde Golgi-to-ER traffic

References, PMID: 9590177, 19620288, 25343031, 23765164, 18367545, 19109890, 21183348, 21421921, 16936697

Steps, following the curated links (steps without a link are placed after those that make their inputs):

Step 1. SYS1 binds AcM-ARFRP1
Reaction: SYS1 [trans-Golgi network membrane] + AcM-ARFRP1:GTP [cytosol] → AcM-ARFRP1:GTP:SYS1 [trans-Golgi network membrane]
Where:
  AcM-ARFRP1:GTP = complex of GTP, AcM-ARFRP1 (ARL3)
  AcM-ARFRP1 (ARL3): with N-acetyl-L-methionine at 1
  AcM-ARFRP1:GTP:SYS1 = complex of SYS1, AcM-ARFRP1:GTP
References, PMID: 16129887, 21436057, 15077114, 16936697, 15077113
Next: step 2

Step 2. ARFRP1 recruits ARL1 to the TGN
Reaction: AcM-ARFRP1:GTP:SYS1 [trans-Golgi network membrane] + MyrG-ARL1:GTP [cytosol] → AcM-ARFRP1:GTP:SYS1:MyrG-ARL1:GTP [trans-Golgi network membrane]
Where:
  MyrG-ARL1:GTP = complex of GTP, MyrG-ARL1
  MyrG-ARL1: with N-myristoylglycine at 2
  AcM-ARFRP1:GTP:SYS1:MyrG-ARL1:GTP = complex of MyrG-ARL1:GTP, AcM-ARFRP1:GTP:SYS1
References, PMID: 12620188, 14580338, 16042553, 15077114, 16936697, 15077113
Next: step 3

Step 3. ARL1 recruits TGN Golgin homodimers
Reaction: TGN Golgin dimers [cytosol] + AcM-ARFRP1:GTP:SYS1:MyrG-ARL1:GTP [trans-Golgi network membrane] → AcG-ARFRP1:GTP:SYS1:MyrG-ARL1:GTP:TGN Golgin dimers [trans-Golgi network membrane]
Where:
  TGN Golgin dimers = any of GOLGA1 dimer, GCC1 dimer, TMF1 dimer
  GOLGA1 dimer = complex of 2 IMH1(1-767)
  GCC1 dimer = complex of 2 IMH1(1-775)
  TMF1 dimer = complex of 2 SGM1
  AcG-ARFRP1:GTP:SYS1:MyrG-ARL1:GTP:TGN Golgin dimers = complex of TGN Golgin dimers, AcM-ARFRP1:GTP:SYS1:MyrG-ARL1:GTP
References, PMID: 12620188, 12620189, 14718928, 14580338, 11303027, 18243103, 16885419, 15269279, 15870108, 18946081, 10209123, 17488291, 18195106, 8636227, 15128430, 21436057, 17698061, 15654769, 21421921

Step 4. RIC1:RGP1 recruits RAB6:GDP to the TGN
Reaction: RIC1:RGP1 [trans-Golgi network membrane] + RAB6:GDP [cytosol] → RAB6:GDP:RIC1:RGP1 [trans-Golgi network membrane]
Where:
  RIC1:RGP1 = complex of RIC1, RGP1
  RAB6:GDP = complex of GDP, RAB6
  RAB6 = any of RAB6A (YPT6), RAB6B (YPT6)
  RAB6:GDP:RIC1:RGP1 = complex of RIC1:RGP1, RAB6:GDP
References, PMID: 23437303, 23091056, 9050864, 15029241, 22335553, 16571679, 17451557, 24794632, 15483056, 15758030, 10990452, 10865125, 11689439
Next: step 5

Step 5. RIC1:RGP1 stimulates nucleotide RAB6 nucleotide exchange
Reaction: RAB6:GDP:RIC1:RGP1 [trans-Golgi network membrane] + GTP [cytosol] → RAB6:GTP:RIC1:RGP1 [trans-Golgi network membrane] + GDP [cytosol]
Enzyme or catalyst: RAB6:GDP:RIC1:RGP1 [trans-Golgi network membrane], guanyl-nucleotide exchange factor activity
Where:
  RAB6:GTP:RIC1:RGP1 = complex of RIC1:RGP1, RAB6:GTP
  RAB6:GTP = complex of GTP, RAB6
References, PMID: 23091056, 19620288, 10990452, 15878329, 18367545, 21183348, 11689439

Step 6. RAB43:GTP binds USP8NL
Reaction: GYP5 [cytosol] + RAB43:GTP [trans-Golgi network membrane] → RAB43:GTP:USP6NL [trans-Golgi network membrane]
Where:
  RAB43:GTP = complex of RAB43 (YPT1), GTP
  RAB43:GTP:USP6NL = complex of GYP5, RAB43:GTP
References, PMID: 17684057, 17562788, 18664496, 21421921
Next: step 7

Step 7. RAB43 hydrolyses GTP
Reaction: RAB43:GTP:USP6NL → RAB43:GDP:USP6NL
Compartment: trans-Golgi network membrane
Enzyme or catalyst: RAB43:GTP:USP6NL, GTPase activity (EC 3.6.5.-)
Where:
  RAB43:GDP:USP6NL = complex of RAB43:GDP, GYP5
  RAB43:GDP = complex of RAB43 (YPT1), GDP
References, PMID: 17684057, 17562788, 21421921

Step 8. SNAPs and NSF hexamer bind cis-SNARE at the TGN
Reaction: NSF hexamer [cytosol] + 3 SEC17 [cytosol] + STX10:STX16:VTI1A:VAMP3 [trans-Golgi network membrane] → STX10:STX16:VTI1A:VAMP3:NSF hexamer:SNAPs [trans-Golgi network membrane]
Where:
  NSF hexamer = complex of 6 NSF (SEC18)
  STX10:STX16:VTI1A:VAMP3 = complex of Ghost homologue of VAMP3, VTI1(1-217), TLG2, TLG1(2-249)
  STX10:STX16:VTI1A:VAMP3:NSF hexamer:SNAPs = complex of NSF hexamer, 3 SEC17, STX10:STX16:VTI1A:VAMP3
References, PMID: 19164740, 8620540, 8221884, 16912714

Step 9. cis-SNARE binds SNAPs and NSF hexamer at the TGN
Reaction: STX6:STX16:VTI1A:VAMP4 [trans-Golgi network membrane] + NSF hexamer [cytosol] + 3 SEC17 [cytosol] → STX6:STX16:VTI1A:VAMP4:NSF hexamer:3xSNAPs [trans-Golgi network membrane]
Where:
  STX6:STX16:VTI1A:VAMP4 = complex of TLG1(2-255), Ghost homologue of VAMP4, VTI1(1-217), TLG2
  STX6:STX16:VTI1A:VAMP4:NSF hexamer:3xSNAPs = complex of STX6:STX16:VTI1A:VAMP4, NSF hexamer, 3 SEC17
References, PMID: 19164740, 8620540, 8221884, 16912714

Participating genes (15): ARL1, ARL3, GYP5, IMH1, RGP1, RIC1, SEC17, SEC18, SGM1, SYS1, TLG1, TLG2, VTI1, YPT1, YPT6